Organism: Eucalyptus grandis
Source: MapMan bin assignment (PLAZA 5.0)

Genes assigned to this bin (163):
Eucgr.A00357, Eucgr.A00359, Eucgr.A00362, Eucgr.A00369, Eucgr.A00371, Eucgr.A00435, Eucgr.D02027, Eucgr.E00542, Eucgr.E00545, Eucgr.E00551, Eucgr.F01535, Eucgr.F01539, Eucgr.G01075, Eucgr.G01077, Eucgr.G01081, Eucgr.G01082, Eucgr.G01083, Eucgr.G01548, Eucgr.G01550, Eucgr.G01551, Eucgr.H00826, Eucgr.H03387, Eucgr.I00058, Eucgr.I00098, Eucgr.I00102,
Eucgr.I00193, Eucgr.I02578, Eucgr.J00521, Eucgr.L01924, Eucgr.L01925, Eucgr.L02201, Eucgr.L02202, Eucgr.L02501, Eucgr.L02674, Eucgr.L02683, Eucgr.L02695, Eucgr.L02867, Eucgr.L03347, LOC104414720, LOC104415177, LOC104415199, LOC104415985, LOC104417076, LOC104418022, LOC104418024, LOC104418026, LOC104418027, LOC104418028, LOC104418050, LOC104418052,
LOC104418056, LOC104418057, LOC104418106, LOC104418110, LOC104418129, LOC104419010, LOC104419360, LOC104419371, LOC104419673, LOC104419843, LOC104419933, LOC104419958, LOC104420300, LOC104420303, LOC104421317, LOC104421329, LOC104421675, LOC104421676, LOC104421755, LOC104422651, LOC104423420, LOC104423421, LOC104423422, LOC104423423, LOC104423424,
LOC104423425, LOC104423426, LOC104423427, LOC104423428, LOC104423429, LOC104423430, LOC104424951, LOC104425055, LOC104425241, LOC104425242, LOC104425769, LOC104425790, LOC104425864, LOC104426568, LOC104430056, LOC104430414, LOC104430751, LOC104432860, LOC104433441, LOC104433712, LOC104433955, LOC104434047, LOC104434876, LOC104435695, LOC104436544,
LOC104437247, LOC104439157, LOC104439683, LOC104440984, LOC104440985, LOC104440988, LOC104441049, LOC104441605, LOC104442007, LOC104442294, LOC104442593, LOC104442637, LOC104442639, LOC104443567, LOC104444108, LOC104444143, LOC104445234, LOC104446000, LOC104447500, LOC104447510, LOC104447521, LOC104448414, LOC104448415, LOC104448662, LOC104448727,
LOC104448728, LOC104449523, LOC104449658, LOC104449662, LOC104449764, LOC104450747, LOC104450926, LOC104451522, LOC104451620, LOC104451638, LOC104452138, LOC104452218, LOC104452256, LOC104452258, LOC104452448, LOC104452640, LOC104452955, LOC104452956, LOC104452959, LOC104452960, LOC104452963, LOC104452965, LOC104452966, LOC104452970, LOC104452982,
LOC104453236, LOC104453257, LOC104453408, LOC104453819, LOC104453934, LOC104453953, LOC104454139, LOC104455582, LOC104456413, LOC108955344, LOC108955987, LOC108956882, LOC108961078

MapMan bin: RNA biosynthesis > transcriptional regulation > transcription factor (NAC)
Identifier: 15.5.17
Parent bin: RNA biosynthesis > transcriptional regulation
